Organism: Novipirellula artificiosorum. Proteins placed by automatic annotation (unreviewed entries).

Sub-pathway: 5-aminolevulinate from L-glutamyl-tRNA(Glu)
Step 1 of 2: glutamyl-tRNA reductase (EC 1.2.1.70). Genes: hemA (Poly41_35100, A0A5C6DKJ2)
  (S)-4-amino-5-oxopentanoate + tRNA(Glu) + NADP(+) = L-glutamyl-tRNA(Glu) + NADPH + H(+) [RHEA:12344]
Step 2 of 2: glutamate-1-semialdehyde 2,1-aminomutase (EC 5.4.3.8). Genes: hemL (Poly41_24970, A0A5C6DW59)
  (S)-4-amino-5-oxopentanoate = 5-aminolevulinate [RHEA:14265]

Sub-pathway: coproporphyrinogen-III from 5-aminolevulinate
Step 1 of 4: porphobilinogen synthase (EC 4.2.1.24). Genes: hemB (Poly41_18140, A0A5C6E1H1)
  2 5-aminolevulinate = porphobilinogen + 2 H2O + H(+) [RHEA:24064]
Step 4 of 4: uroporphyrinogen decarboxylase (EC 4.1.1.37). Genes: hemE_1 (Poly41_17870, A0A5C6DWH9)
  uroporphyrinogen III + 4 H(+) = coproporphyrinogen III + 4 CO2 [RHEA:19865]

Pathway: protoporphyrin-IX biosynthesis (porphyrin-containing compound metabolism) in Novipirellula artificiosorum.
